One subsystem of Gut microbiome atlas model msp_1291, a genome-scale metabolic model of unclassified Clostridiales Family XIII. Incertae Sedis (metagenomic species pangenome msp_1291): 9 reactions.
The model file names no subsystems; reactions are grouped by the subsystem or pathway that their identifiers have in BiGG, VMH, KEGG or MetaCyc, so a group may be only a fragment of its pathway.

reaction | equation | compartment | EC | gene rule | PMID
hydrogen-peroxide:hydrogen-peroxide oxidoreductase | 2 H2O2 -> 2 H2O + O2 | cytosol | 1.11.1.6 | - | -
4-Hydroxy-2-oxoglutarate glyoxylate-lyase | 4-Hydroxy-2-oxoglutarate -> Pyruvate + Glyoxalate | cytosol | 4.1.3.16, 4.1.1.3, 4.1.2.14 | - | -
Glycolate:NAD+ oxidoreductase | NADH + Glyoxalate + H+ -> NAD + Glycolate | cytosol | 1.1.1.26, 1.1.1.29 | - | -
(S)-2-Hydroxy-acid:oxygen 2-oxidoreductase | O2 + Glycolate -> H2O2 + Glyoxalate | cytosol | 1.1.3.15 | - | -
Formate:NAD+ oxidoreductase | NAD + Formate -> NADH + CO2 | cytosol | 1.2.1.2 | - | -
glycine synthase | NAD + Glycine + Tetrahydrofolate <-> NADH + CO2 + NH3 + 5-10-Methylenetetrahydrofolate | cytosol | 2.1.2.10 | - | -
2-Phosphoglycolate phosphohydrolase | H2O + 2-Phosphoglycolate -> Phosphate + H+ + Glycolate | cytosol | 3.1.3.18 | - | -
Glycol:NAD+ oxidoreductase | NAD + 1,2-Ethanediol <-> NADH + H+ + Glycolaldehyde | cytosol | 1.1.1.77 | - | -
glycolaldehyde:NAD+ oxidoreductase | H2O + NAD + Glycolaldehyde -> NADH + 2 H+ + Glycolate | cytosol | 1.2.1.21 | - | -

Subsystem: Glyoxylate and dicarboxylate metabolism